Glycerophospholipid metabolism in Brachybacterium phenoliresistens

Class: Membrane lipid metabolism. Proteins placed by automatic annotation (unreviewed entries).

Member: glycerol-3-phosphate dehydrogenase [NAD(P)(+)] (EC 1.1.1.94); glycerol-3-phosphate dehydrogenase (NAD(+)) (EC 1.1.1.8). Genes: gpsA (BF93_05540, Z9JXK7)
  sn-glycerol 3-phosphate + NAD(+) = dihydroxyacetone phosphate + NADH + H(+) [RHEA:11092]
  sn-glycerol 3-phosphate + NADP(+) = dihydroxyacetone phosphate + NADPH + H(+) [RHEA:11096]
